L-phenylalanine biosynthesis in Nitratireductor arenosus

Class: Amino-acid biosynthesis. Proteins placed by automatic annotation (unreviewed entries).

Sub-pathway: phenylpyruvate from prephenate
Step 1 of 1: prephenate dehydratase (EC 4.2.1.51). Genes: GN330_13560 (A0A844QJT9)
  prephenate + H(+) = 3-phenylpyruvate + CO2 + H2O [RHEA:21648]
